Pathway: Butanoate metabolism - Theileria equi
KEGG pathway beq00650
Organism: Theileria equi (Eukaryotes > Protists > Alveolates > Apicomplexans)
Genes are placed on KEGG's reference pathway by orthology. The organism may not use every step.
Class: Metabolism > Carbohydrate metabolism

Reactions:
- Acetyl-CoA <=> Acetoacetyl-CoA. 2 Acetyl-CoA <=> CoA + Acetoacetyl-CoA (R00238, EC 2.3.1.9). Catalysed by acetyl-CoA C-acetyltransferase: BEWA_002450.
- Acetoacetate <=> (R)-3-Hydroxybutanoate. (R)-3-Hydroxybutanoate + NAD+ <=> Acetoacetate + NADH + H+ (R01361, EC 1.1.1.30). Catalysed by 3-hydroxybutyrate dehydrogenase: BEWA_037300.
